2528037.3 (emmamglass/ProbioticsAndWomensHealth), a genome-scale metabolic model of Eikenella exigua: subsystems with one or two reactions
The model file names no subsystems; reactions are grouped by the subsystem or pathway that their identifiers have in BiGG, VMH, KEGG or MetaCyc, so a group may be only a fragment of its pathway.
The model names genes by KEGG entries, such as eex:EZJ17_05925. These are probably homologs, not this organism's own genes.

D-Alanine metabolism
- L-Alanine <-> D-Alanine in the cytosol. ALAR (EC 5.1.1.1), encoded by eex:EZJ17_05925.
- ATP + 2 D-Alanine -> ADP + Phosphate + H+ + Ala-Ala in the cytosol. ALAALAr (EC 6.3.2.4), encoded by eex:EZJ17_01570 or gme:Gmet_0415.

pyruvate fermentation to acetate and lactate I
- Pyruvate + NAD + CoA <-> CO2 + Acetyl-CoA + NADH in the cytosol. Pyruvate Dehydrogenase (EC 1.2.1.-, 1.2.1.M10, 1.2.4.1), encoded by eex:EZJ17_08920 or eex:EZJ17_09080 or eex:EZJ17_06375 or eex:EZJ17_06385 or eex:EZJ17_08590.

superpathway of cytosolic glycolysis (plants), pyruvate dehydrogenase and TCA cycle
- 2-Oxoglutarate + NAD + CoA <-> Succinyl-CoA + NADH + CO2 in the cytosol. 2-Oxoglutarate dehydrogenase complex (EC 1.2.1.M9, 1.2.4.2, 1.8.1.4), encoded by eex:EZJ17_08920 or eex:EZJ17_05255 or eex:EZJ17_09080 or eex:EZJ17_05250 or eex:EZJ17_08590.

Carbon fixation in photosynthetic organisms
- D-fructose-6-phosphate + Glyceraldehyde3-phosphate <-> D-Xylulose5-phosphate + D-Erythrose4-phosphate in the cytosol. Transketolase, Putative (EC 2.2.1.1), encoded by eex:EZJ17_03605.
- Glycerone-phosphate + D-Erythrose4-phosphate <-> Sedoheptulose 1,7-bisphosphate in the cytosol. Sedoheptulose 1,7-Bisphosphate D-Glyceraldehyde-3-Phosphate-Lyase (EC 4.1.2.-, 4.1.2.13), encoded by eex:EZJ17_07465 or eex:EZJ17_09655.

Biosynthesis of unsaturated fatty acids
- 3-Oxostearoyl-CoA + NADPH + H+ <-> 3-Hydroxystearoyl-CoA + NADP in the cytosol. rxn07573 (EC 1.1.1.-), encoded by eex:EZJ17_08755 or eex:EZJ17_03305.

Ascorbate and aldarate metabolism
- Glucurone + 2 H2O + NAD <-> D-Glucarate + NADH + 3 H+ in the cytosol. D-Glucuronolactone:NAD+ oxidoreductase (EC 1.2.1.3), encoded by eex:EZJ17_09245.
- L-Ascorbate 6-phosphate + H2O <-> 3-keto-L-gulonate-6-phosphate in the cytosol. L-ascorbate 6-phosphate lactonase (EC 3.1.1.-), encoded by saci:Sinac_5692.

Taurine and hypotaurine metabolism
- ATP + Acetate <-> Acetylphosphate + ADP in the cytosol. Acetate Kinase (Ec:2.7.2.1) (EC 2.7.2.15), encoded by achr:C2U31_11105 or eex:EZJ17_09085.
- Phosphate + Acetyl-CoA <-> CoA + Acetylphosphate in the cytosol. Acetyl-Coa:Phosphate Acetyltransferase (EC 2.3.1.8), encoded by eex:EZJ17_07775.

cyanate degradation
- H2CO3 + H+ <-> H2O + CO2 in the cytosol. Carbonic acid hydro-lyase (EC 4.2.1.1), encoded by arq:BWQ92_12045 or eex:EZJ17_06160 or alg:AQULUS_11450 or ecor:SAMEA4412678_0357.

superpathway of (Kdo)2-lipid A biosynthesis
- D-Ribulose5-phosphate <-> D-Arabinose5-phosphate in the cytosol. D-Arabinose-5-Phosphate Aldose-Ketose-Isomerase (EC 5.3.1.13), encoded by eex:EZJ17_03560.

Cyanoamino acid metabolism
- alpha-Aminopropiononitrile + 2 H2O + H+ <-> NH3 + D-Alanine in the cytosol. alpha-Aminopropiononitrile aminohydrolase (EC 3.5.5.1), encoded by dar:Daro_3329.
- 4-Amino-4-cyanobutanoic acid + 2 H2O <-> D-Glutamate + NH3 in the cytosol. gamma-Amino-gamma-cyanobutanoate aminohydrolase (EC 3.5.5.1), encoded by dar:Daro_3329.

Styrene degradation
- PACT + NH3 -> Benzyl cyanide + 2 H2O + H+ in the cytosol. NIT2 (NITRILASE 2) (EC 3.5.5.1), encoded by dar:Daro_3329.
- Acrylamide + H2O -> Acrylate + NH3 in the cytosol. Acrylamidase (EC 3.5.1.4), encoded by lagg:B0E33_10030 or vei:Veis_0353 or pfq:QQ39_04960 or ecor:SAMEA4412678_1114.

Lysine degradation
- 5-Oxopentanoate + H2O + NAD <-> Glutarate + NADH + 2 H+ in the cytosol. glutarate-semialdehyde:NAD+ oxidoreductase (EC 1.2.1.20), encoded by eex:EZJ17_03530.
- L-Lysine + H+ -> CO2 + Cadaverine in the cytosol. Lysine Decarboxylase (EC 4.1.1.18), encoded by eex:EZJ17_05575.

molybdenum cofactor biosynthesis
- Molybdopterin + ATP <-> 5'-O-{[({[(5aR,8R,9aR)-2-amino-4-oxo-6-sulfanyl-7-sulfido-3,5,5a,8,9a,10-hexahydro-4H-pyrano[3,2-g]pteridin-8-yl]methoxy}phosphinato)oxy]phosphinato}adenosine + PPi in the cytosol. ATP:molybdopterin adenylyltransferase (EC 2.7.7.75), encoded by rpne:NCTC8284_03738.
- Molybdate + H+ + 5'-O-{[({[(5aR,8R,9aR)-2-amino-4-oxo-6-sulfanyl-7-sulfido-3,5,5a,8,9a,10-hexahydro-4H-pyrano[3,2-g]pteridin-8-yl]methoxy}phosphinato)oxy]phosphinato}adenosine <-> Mo-molybdopterin + H2O + AMP in the cytosol. Adenylyl-Molybdopterin:Molybdate Molybdate Transferase (Amp-Forming) (EC 2.10.1.1), encoded by iva:Isova_2221 or aai:AARI_04680.

Sulfur metabolism
- Alkanesulfonate + FMNH2 + O2 <-> Sulfite + H2O + FMN + RCHO in the cytosol. alkanesulfonate, reduced-FMN:oxygen oxidoreductase (EC 1.14.14.5), encoded by pam:PANA_1376.
- H2O + Homocysteine -> NH3 + H+ + 2-Oxobutyrate + H2S in the cytosol. L-Homocysteine Hydrogen-Sulfide-Lyase (Deaminating; 2-Oxobutanoate-Forming) (EC 4.4.1.2), no gene assigned.

enterobacterial common antigen biosynthesis
- UDP-N-acetylglucosamine + Undecaprenylphosphate <-> Undecaprenyl diphospho N-acetyl-glucosamine + UMP in the cytosol. Udp-N-Acetyl-D-Glucosamine:Undecaprenyl-Phosphate N-Acetyl-D-Glucosamine Phosphotransferase (EC 2.7.8.33), encoded by gur:Gura_3046.

C5-Branched dibasic acid metabolism
- Itaconate + ATP + CoA <-> Itaconyl-CoA + ADP + Phosphate in the cytosol. Itaconate--CoA ligase (ADP-forming) (EC 6.2.1.5), encoded by ecor:SAMEA4412678_0214 or eex:EZJ17_02795.

mannosylfructose biosynthesis
- GDP-mannose + 6-O-phosphonato-beta-D-fructofuranose <-> Mannosylfructose 6-phosphate + GDP in the cytosol. GDP-mannose: D-fructose-6-phosphate 2-alpha-D-mannosyltransferase (EC 2.4.1.246), encoded by ote:Oter_3275.

Glycosphingolipid biosynthesis - ganglio series
- GM2 + H2O <-> N-Acetyl-beta-D-galactosamine + GM3 in the cytosol. N-Acetyl-D-galactosaminyl-(N-acetylneuraminyl)-D-galactosyl-D- glucosylceramide N-acetylhexosaminohydrolase (EC 3.2.1.52), encoded by fls:GLV81_17580.

Naphthalene degradation
- (2-Naphthyl)methanol + NAD <-> 2-Naphthaldehyde + NADH + H+ in the cytosol. Alcohol:Nad+ Oxidoreductase (EC 1.1.1.1), encoded by eex:EZJ17_08320 or std:SPPN_10495.
- 1-Naphthalenemethanol + NAD <-> 1-Naphthaldehyde + NADH + H+ in the cytosol. 1-Hydroxymethylnaphthalene:Nad+ Oxidoreductase (EC 1.1.1.1), encoded by eex:EZJ17_08320 or std:SPPN_10495.

Retinol metabolism
- Retinol + NAD <-> Retinal + NADH + H+ in the cytosol. Retinol Dehydrogenase (EC 1.1.1.1, 1.1.1.105), encoded by eex:EZJ17_08320 or std:SPPN_10495.

Inositol phosphate metabolism
- Inositol 1-phosphate + H2O -> L-Inositol + Phosphate in the cytosol. 1D-myo-Inositol 1-phosphate phosphohydrolase (EC 3.1.3.25), encoded by eex:EZJ17_06055 or eex:EZJ17_08415.
- Inositol 4-phosphate + H2O -> Phosphate + L-Inositol in the cytosol. 1D-myo-Inositol 4-phosphate phosphohydrolase (EC 3.1.3.25), encoded by eex:EZJ17_06055 or eex:EZJ17_08415.

Toluene degradation
- 2-Chloro-5-methyl-cis-dienelactone + H2O <-> 2-Chloro-5-methylmaleylacetate + H+ in the cytosol. Dienelactone Hydrolase (EC 3.1.1.45), encoded by aua:M673_10040 or lgl:AO203_08880.
- 3-Chloro-2-methylmaleylacetate + H+ -> 3-Chloro-2-methyldienelactone + H2O in the cytosol. Dienelactone Hydrolase (EC 3.1.1.45), encoded by aua:M673_10040 or lgl:AO203_08880.

Galactose metabolism
- UDP-glucose <-> UDP-galactose in the cytosol. 4-epimerase (EC 5.1.3.2), encoded by eex:EZJ17_07785 or maru:FIU81_16710 or sya:A6768_07565.

Kdo transfer to lipid IVA III (Chlamydia)
- CMP-KDO + kdo2-lipid iva <-> Kdo3-lipid IVA + CMP + H+ in the cytosol. Cmp-3-Deoxy-D-Manno-Oct-2-Ulosonate:(Kdo)2-Lipid Iva 3-Deoxy-D-Manno-Oct-2-Ulosonate Transferase [(2->8) Glycosidic Bond-Forming] (EC 2.4.99.14), encoded by eex:EZJ17_00320 or hhl:Halha_2401.

unsaturated, even numbered fatty acid beta-oxidation
- 3-Hydroxybutanoyl-CoA <-> H2O + Crotonyl-CoA in the cytosol. Atech2 (EC 4.2.1.119, 4.2.1.17, 4.2.1.55), encoded by dex:HWD60_13890.

Caprolactam degradation
- 2-Oxepanone + H2O -> 6-Hydroxyhexanoate + H+ in the cytosol. epsilon-Caprolactone lactonohydrolase (EC 3.1.1.-, 3.1.1.17), encoded by lmoi:VV02_08280 or lmoi:VV02_16325.

Aminoacyl-tRNA biosynthesis
- Glu-tRNA(Gln) + H2O + ATP + L-Glutamine <-> Gln-tRNA(Gln) + ADP + Phosphate + L-Glutamate + H+ in the cytosol. Glu-Trna(Gln):L-Glutamine Amido-Ligase(Adp-Forming) (EC 6.3.5.7), encoded by eex:EZJ17_06880 or eex:EZJ17_06865 or eex:EZJ17_06850.
- Asn-tRNA(Asn) + ADP + Phosphate + L-Glutamate + 2 H+ <-> Asp-tRNA(Asn) + H2O + ATP + L-Glutamine in the cytosol. Asp-tRNA(Asn):L-glutamine amido-ligase (ADP-forming) (EC 6.3.5.6), encoded by eex:EZJ17_06880 or eex:EZJ17_06865 or eex:EZJ17_06850.

benzoyl-CoA degradation I (aerobic)
- Benzoyl-CoA + NADPH + O2 + H+ -> 2,3-Dihydro-2,3-dihydroxybenzoyl-CoA + H2O + NADP in the cytosol. Benzoyl-Coa,Nadph:Oxygen Oxidoreductase (2,3-Hydroxylating) (EC 1.14.12.21, 1.14.13.208), encoded by bbt:BBta_6638.

Butanoate metabolism
- BDOH + NAD <-> ACTN + NADH + H+ in the cytosol. (R,R)-Butane-2,3-diol:NAD+ oxidoreductase (EC 1.1.1.4), encoded by ecor:SAMEA4412678_1404.
- (-)-acetoin + NAD <-> DTYL + NADH + H+ in the cytosol. (R)-Acetoin:NAD+ oxidoreductase (EC 1.1.1.303), encoded by ecor:SAMEA4412678_1404.

Biosynthesis of ansamycins
- Aminofructose 6-phosphate + ribose-5-phosphate <-> Iminoerythrose 4-phosphate + Sedoheptulose7-phosphate in the cytosol. 1-deoxy-1-imino-D-erythrose 4-phosphate synthase (EC 2.2.1.1), encoded by eex:EZJ17_03605.

superpathway of seleno-compound metabolism
- O-Acetyl-L-serine + Selenide <-> Selenocysteine + Acetate in the cytosol. O3-Acetyl-L-serine acetate-lyase (adding hydrogen sulfide) (EC 2.5.1.47), encoded by pfla:Pflav_073950 or eex:EZJ17_03040.

Biosynthesis of type II polyketide backbone
- 7,9,12-Octaketide intermediate 2 <-> 7,9,12-Octaketide intermediate 3 + 2 H2O in the cytosol. R09265 (EC 4.2.1.-), encoded by tfu:Tfu_1222.

glycerol degradation V
- Glycerone + Phosphoenolpyruvate -> Pyruvate + Glycerone-phosphate in the cytosol. Phosphoenolpyruvate:glycerone phosphotransferase (EC 2.7.1.121), encoded by cub:BJK06_17685.

N-Glycan biosynthesis
- Dolichyl phosphate + H+ + GDP-mannose <-> Dolichyl phosphate D-mannose + GDP in the cytosol. GDPmannose:dolichyl-phosphate O-beta-D-mannosyltransferase (EC 2.4.1.83), encoded by sala:ESZ53_02335.

Steroid degradation
- 5-Androstene-3,17-dione <-> Androstenedione in the cytosol. 5-androstene-3,17-dione delta5-delta4-isomerase (EC 5.3.3.1), encoded by bpsl:WS57_00690.

Lipoic acid metabolism
- Apoprotein + Octanoyl-ACP <-> Protein N6-(octanoyl)lysine + H+ + ACP in the cytosol. octanoyl-[acp]:protein N6-octanoyltransferase (EC 2.3.1.181), encoded by eex:EZJ17_05560.

Ether lipid metabolism
- 1-Radyl-2-acyl-sn-glycero-3-phosphocholine + H2O <-> 1-Alkyl-sn-glycero-3-phosphocholine + Carboxylic acid + H+ in the cytosol. Plasmanylcholine 2-acylhydrolase (EC 3.1.1.4), encoded by eex:EZJ17_07175.
- Plasmenylethanolamine + H2O <-> 1-Alkenylglycerophosphoethanolamine + Carboxylic acid + H+ in the cytosol. Plasmenylethanolamine 2-acylhydrolase (EC 3.1.1.4), encoded by eex:EZJ17_07175.

pyoverdine I biosynthesis
- 2 N5-formyl-N5-hydroxy-L-ornithine + L-Glutamate + L-Lysine + L-Arginine + 2 L-Serine + L-Tyrosine + 2 L-Threonine + L-2,4-Diaminobutyrate <-> ferribactin + 12 H2O in the cytosol. RXN-11126, no gene assigned.
- 11 ATP + L-Glutamate + L-Lysine + L-Arginine + 2 L-Serine + L-Tyrosine + 2 L-Threonine + L-2,4-Diaminobutyrate + 2 N5-formyl-N5-hydroxy-L-ornithine <-> H2O + 11 PPi + 11 AMP + 22 H+ + ferribactin in the cytosol. rxn42091_c, no gene assigned.

iron reduction and absorption
- 2 Fe2+ [extracellular] <-> 2 Fe2+ [cytosol]. RXN-9458.ce, no gene assigned.

L-methionine biosynthesis IV (archaea)
- 3 H+ + H2S + L-Aspartate4-semialdehyde + 2 Reduced-ferredoxins <-> H2O + Homocysteine + 2 Oxidized-ferredoxins in the cytosol. rxn41427_c (EC 2.8.1.m), no gene assigned.

L-lysine biosynthesis I
- Pyruvate + L-Aspartate4-semialdehyde -> Dihydrodipicolinate + 2 H2O + H+ in the cytosol. L-Aspartate-4-Semialdehyde Hydro-Lyase (Adding Pyruvate And Cyclizing) (EC 4.2.1.52), no gene assigned.

hydrogen production I
- NAD + 2 H2 + 2 Oxidized-ferredoxins <-> NADH + 3 H+ + 2 Reduced-ferredoxins in the cytosol. bifurcating [FeFe] hydrogenase (EC 1.12.1.4), no gene assigned.

nitrogen fixation I (ferredoxin)
- 16 H2O + 16 ATP + N2 + 8 Reduced-ferredoxins <-> 16 ADP + 16 Phosphate + 2 NH3 + 6 H+ + H2 + 8 Oxidized-ferredoxins in the cytosol. NITROGENASE-RXN (EC 1.18.6.1), no gene assigned.